RNA degradation - Onthophagus taurus (bull-headed dung beetle)
KEGG pathway otu03018
Organism: Onthophagus taurus (bull-headed dung beetle) (Eukaryotes > Animals > Insects > Coleoptera)
Derived from the reference map by orthology, which does not show that the pathway is active here.
Class: Genetic Information Processing > Folding, sorting and degradation

Interactions and regulation (reference wiring, genes placed by orthology):
* Key: -> activation, -| inhibition, => induced expression, =| repressed expression, --- binding, -+- dissociation, ..> indirect effect, -/- lost interaction, ... state change.
* 111414157 [PABPC] --- 111416459 [TOB]/111427630 [TOB]
* 111414157 [PABPC] -> Pop2

Genes:
* Dcps (111421559): m7GpppX diphosphatase [K12584; EC 3.6.1.59]
* Csl4 (111427277): exosome complex component CSL4 [K07573]
* Rrp4 (111417118): exosome complex component RRP4 isoform X1 [K03679]
* Rrp40 (111426562): exosome complex component RRP40 [K03681]
* 111428743: exosome complex component RRP43-like [K12586]
* 111418842: exosome complex component MTR3-like [K12587]
* Rrp42 (111424850): exosome complex component RRP42 [K12589]
* Ski6 (111424462): exosome complex component RRP41 [K11600]
* Rrp46 (111418832): exosome complex component RRP46 [K12590]
* Rrp45 (111421403): exosome complex component RRP45 [K03678]
* Dis3 (111414492): exosome complex exonuclease RRP44 [K12585; EC 3.1.13.-]
* Rrp6 (111419531): exosome complex component 10 homolog [K12591; EC 3.1.13.-]
* 111421181: nuclear nucleic acid-binding protein C1D [K12592]
* Mpp6 (111414636): M-phase phosphoprotein 6 [K12593]
* Mtr4 (111413481): exosome RNA helicase MTR4 [K12598; EC 5.6.2.6]
* tst (111415055): superkiller complex protein 2 [K12599; EC 5.6.2.6]
* 111423862: superkiller complex protein 3 [K12600]
* 111419102: superkiller complex protein 8 [K12602]
* twin (111413443): CCR4-NOT transcription complex subunit 6-like isoform X2 [K12603; EC 3.1.13.4]
* Not1 (111428668): CCR4-NOT transcription complex subunit 1 isoform X1 [K12604]
* Rga (111429177): CCR4-NOT transcription complex subunit 2 [K12605]
* Not3 (111428199): CCR4-NOT transcription complex subunit 3 [K12580]
* Cnot4 (111418674): serine/threonine-protein kinase pakD [K10643; EC 2.3.2.27]
* Pop2 (111421373): CCR4-NOT transcription complex subunit 7 isoform X1 [K12581]
* Rcd-1 (111424421): CCR4-NOT transcription complex subunit 9 [K12606]
* Not10 (111423834): CCR4-NOT transcription complex subunit 10 [K12607]
* Rhau (111426226): ATP-dependent DNA/RNA helicase DHX36-like [K14442; EC 5.6.2.6]
* 111422285: poly(A)-specific ribonuclease PARN-like [K01148; EC 3.1.13.4]
* 111427488: pre-piRNA 3'-exonuclease trimmer-like [K01148; EC 3.1.13.4]
* 111416459: protein BTG1-like [K14443]
* 111427630: protein Tob1-like [K14443]
* 111414157: polyadenylate-binding protein 1A isoform X1 [K13126]
* PAN2 (111426100): PAN2-PAN3 deadenylation complex catalytic subunit PAN2 isoform X1 [K12571; EC 3.1.13.4]
* DCP1 (111425942): mRNA-decapping enzyme 1B [K12611; EC 3.-.-.-]
* DCP2 (111416454): m7GpppN-mRNA hydrolase [K12613; EC 3.6.1.62]
* me31B (111425078): ATP-dependent RNA helicase me31b [K12614; EC 5.6.2.7]
* Edc3 (111422843): enhancer of mRNA-decapping protein 3 [K12615]
* Ge-1 (111420773): enhancer of mRNA-decapping protein 4 [K12616]
* pcm (111421493): 5'-3' exoribonuclease 1 isoform X1 [K12618; EC 3.1.13.-]
* Rat1 (111419971): 5'-3' exoribonuclease 2 homolog [K12619; EC 3.1.13.-]
* LSm1 (111420149): U6 snRNA-associated Sm-like protein LSm1 [K12620]
* 111429487: U6 snRNA-associated Sm-like protein LSm2 [K12621]
* LSm3 (111418443): U6 snRNA-associated Sm-like protein LSm3 [K12622]
* 111415644: U6 snRNA-associated Sm-like protein LSm4 [K12623]
* 111418755: U6 snRNA-associated Sm-like protein LSm5 [K12624]
* 111422822: U6 snRNA-associated Sm-like protein LSm6 [K12625]
* LSm7 (111418442): U6 snRNA-associated Sm-like protein LSm7 [K12626]
* 111418709: U6 snRNA-associated Sm-like protein LSm8 [K12627]
* 111420826: enolase-like [K01689; EC 4.2.1.11]
* 111428818: enolase-like [K01689; EC 4.2.1.11]
* PNPase (111424477): polyribonucleotide nucleotidyltransferase 1, mitochondrial [K00962; EC 2.7.7.8]
* Pfk (111416377): ATP-dependent 6-phosphofructokinase isoform X1 [K00850; EC 2.7.1.11]
* Hsc70-5 (111428538): heat shock 70 kDa protein cognate 5 [K04043]
* 111424282: heat shock protein 60A [K04077; EC 5.6.1.7]
